Pathway: Glycolysis / Gluconeogenesis - Adlercreutzia hattorii
KEGG pathway ahat00010
Organism: Adlercreutzia hattorii (Prokaryotes > Bacteria > Actinomycetota > Adlercreutzia)
Projected from a reference pathway through KEGG orthologs, so not all of it need apply to this organism.
Class: Metabolism > Carbohydrate metabolism

Glycolysis is the process of converting glucose into pyruvate and generating small amounts of ATP (energy) and NADH (reducing power). It is a central pathway that produces important precursor metabolites: six-carbon compounds of glucose-6P and fructose-6P and three-carbon compounds of glycerone-P, glyceraldehyde-3P, glycerate-3P, phosphoenolpyruvate, and pyruvate. Acetyl-CoA, another important precursor metabolite, is produced by oxidative decarboxylation of pyruvate. When the enzyme genes of this pathway are examined in completely sequenced genomes, the reaction steps of three-carbon compounds from glycerone-P to pyruvate form a conserved core module, which is found in almost all organisms and which sometimes contains operon structures in bacterial genomes. Gluconeogenesis is a synthesis pathway of glucose from noncarbohydrate precursors. It is essentially a reversal of glycolysis with minor variations of alternative paths.

## Gluconeogenesis, oxaloacetate => fructose-6P (module M00003, partly present)
1) Oxaloacetate => Phosphoenolpyruvate. Reaction R00431 or R00726 or R00341. No gene is listed for this step.
2) Phosphoenolpyruvate <=> 2-Phospho-D-glycerate. 2-Phospho-D-glycerate <=> Phosphoenolpyruvate + H2O (R00658, EC 4.2.1.11). Catalysed by enolase 1/2/3: asnB (ADCFC_07910).
3) 2-Phospho-D-glycerate <=> 3-Phospho-D-glycerate (R01518, EC 5.4.2.12). Catalysed by 2,3-bisphosphoglycerate-independent phosphoglycerate mutase: gpmI (ADCFC_13660).
4) 3-Phospho-D-glycerate <=> 3-Phospho-D-glyceroyl phosphate. ATP + 3-Phospho-D-glycerate <=> ADP + 3-Phospho-D-glyceroyl phosphate (R01512, EC 2.7.2.3). Catalysed by phosphoglycerate kinase: ADCFC_13680.
5) 3-Phospho-D-glyceroyl phosphate <=> D-Glyceraldehyde 3-phosphate. D-Glyceraldehyde 3-phosphate + Orthophosphate + NAD+ <=> 3-Phospho-D-glyceroyl phosphate + NADH + H+ (R01061, EC 1.2.1.12). Catalysed by glyceraldehyde 3-phosphate dehydrogenase (phosphorylating): hypB (ADCFC_05430), smc (ADCFC_13690).
6) D-Glyceraldehyde 3-phosphate <=> Glycerone phosphate (R01015, EC 5.3.1.1). Catalysed by triosephosphate isomerase (TIM): ADCFC_13670.
7) Glycerone phosphate + D-Glyceraldehyde 3-phosphate <=> D-Fructose 1,6-bisphosphate. D-Fructose 1,6-bisphosphate <=> Glycerone phosphate + D-Glyceraldehyde 3-phosphate (R01068, EC 4.1.2.13). Catalysed by fructose-bisphosphate aldolase / 6-deoxy-5-ketofructose 1-phosphate synthase: ADCFC_22570.
8) D-Fructose 1,6-bisphosphate => D-Fructose 6-phosphate. D-Fructose 1,6-bisphosphate + H2O <=> D-Fructose 6-phosphate + Orthophosphate (R00762, EC 3.1.3.11). Catalysed by fructose-1,6-bisphosphatase III: fbp (ADCFC_06390).

## Further reactions
* alpha-D-Glucose 6-phosphate <=> D-Fructose 6-phosphate (R13199, EC 5.3.1.9). Catalysed by glucose-6-phosphate isomerase: ADCFC_02770.
* Pyruvate <=> Acetyl-CoA. 2 Reduced ferredoxin + Acetyl-CoA + CO2 + 2 H+ <=> 2 Oxidized ferredoxin + Pyruvate + CoA (R01196, EC 1.2.7.1, 1.2.7.11). Catalysed by pyruvate ferredoxin oxidoreductase alpha subunit: ADCFC_15710; pyruvate ferredoxin oxidoreductase delta subunit: ADCFC_15720; pyruvate ferredoxin oxidoreductase gamma subunit: ADCFC_15730; 2-oxoglutarate/2-oxoacid ferredoxin oxidoreductase subunit alpha: coaX_2 (ADCFC_12190); 2-oxoglutarate/2-oxoacid ferredoxin oxidoreductase subunit beta: ADCFC_12200; pyruvate-ferredoxin/flavodoxin oxidoreductase: ADCFC_08990.
* alpha-D-Glucose 6-phosphate <=> beta-D-Glucose 6-phosphate (R02739, EC 5.3.1.9). Catalysed by glucose-6-phosphate isomerase: ADCFC_02770.
* alpha-D-Glucose 6-phosphate <=> beta-D-Fructose 6-phosphate (R02740, EC 5.3.1.9). Catalysed by glucose-6-phosphate isomerase: ADCFC_02770.
* Pyruvate <=> Phosphoenolpyruvate. ATP + Pyruvate + Orthophosphate <=> AMP + Phosphoenolpyruvate + Diphosphate (R00206, EC 2.7.9.1). Catalysed by pyruvate, orthophosphate dikinase: pyrK (ADCFC_11200).
* Acetate => Acetyl-CoA. ATP + Acetate + CoA <=> AMP + Diphosphate + Acetyl-CoA (R00235, EC 6.2.1.1). Catalysed by acetyl-CoA synthetase: ileS (ADCFC_12160), ADCFC_12230.
* Acetaldehyde <=> Acetate. Acetaldehyde + NAD+ + H2O <=> Acetate + NADH + H+ (R00710, EC 1.2.1.3). Catalysed by aldehyde dehydrogenase (NAD+): ADCFC_02520.

## Compounds on the reference map, across all species
Pyruvate; Acetyl-CoA; D-Glucose; Acetate; Oxaloacetate; Thiamin diphosphate; Phosphoenolpyruvate; Acetaldehyde; D-Fructose 6-phosphate; D-Glucose 1-phosphate; Glycerone phosphate; D-Glyceraldehyde 3-phosphate; (S)-Lactate; 3-Phospho-D-glycerate; beta-D-Glucose; 3-Phospho-D-glyceroyl phosphate; alpha-D-Glucose; D-Fructose 1,6-bisphosphate; Ethanol; 2-Phospho-D-glycerate; alpha-D-Glucose 6-phosphate; 2,3-Bisphospho-D-glycerate; beta-D-Glucose 6-phosphate; Salicin; 2-(alpha-Hydroxyethyl)thiamine diphosphate; Arbutin; Arbutin 6-phosphate; Salicin 6-phosphate; Enzyme N6-(lipoyl)lysine; Enzyme N6-(dihydrolipoyl)lysine; [Dihydrolipoyllysine-residue acetyltransferase] S-acetyldihydrolipoyllysine

## Modules complete in this genome
* Pyruvate oxidation, pyruvate => acetyl-CoA (M00307)

## Related pathways
* Citrate cycle (TCA cycle); Pentose phosphate pathway; Starch and sucrose metabolism; Pyruvate metabolism; Propanoate metabolism; Carbon fixation by Calvin cycle
